# Nucleotide metabolism > deoxynucleotides > biosynthesis > thymidylate synthase

Organism: Prasinoderma coloniale
Source: MapMan bin assignment (PLAZA 5.0)

Genes assigned to this bin (1):
- PRCOL_00000024

Identifier: 6.3.1.2
Parent bin: Nucleotide metabolism > deoxynucleotides > biosynthesis
